Organism: Macaca mulatta

Receptors in cell-cell communication lists:
1. ADGRG6: listed by ConnectomeDB2025; inferred from the human pair; PMID 27501152
2. NCAM1: listed by ConnectomeDB2025; inferred from the human pair; PMID 11743735
3. NRP1: listed by ConnectomeDB2025; inferred from the human pair; PMID 15695515

Ligand: PRNP
Protein name: Major prion protein